Glycolysis in Rhizorhabdus dicambivorans Ndbn-20

Genome GCF_002355275.1 (Alphaproteobacteria); 11 of 18 orthologous groups present.

- Glk, Glucokinase (COG0837; EC 2.7.1.2): CMV14_RS01080 (WP_066965542.1, 321 aa)
- Pgi, Glucose-6-phosphate isomerase (COG0166; EC 5.3.1.9): CMV14_RS02990 (WP_176489067.1, 505 aa)
- PfkA, 6-phosphofructokinase, ATP- or PPi-dependent (COG0205; EC 2.7.1.11;EC 2.7.1.90): CMV14_RS00835 (WP_066969114.1, 366 aa)
- RbsK, 6-phosphofructokinase, ribokinase family (COG0524; EC 2.7.1.11): CMV14_RS03260 (WP_066968939.1, 332 aa), CMV14_RS11605 (WP_066959045.1, 328 aa)
- Fba1, Fructose bisphosphate aldolase, class I (COG3588; EC 4.1.2.13): CMV14_RS02715 (WP_066969537.1, 301 aa)
- TpiA, Triosephosphate isomerase (COG0149; EC 5.3.1.1): CMV14_RS23325 (WP_066968716.1, 250 aa)
- GapA, Glyceraldehyde-3-phosphate dehydrogenase (COG0057; EC 1.2.1.12): CMV14_RS02740 (WP_066969546.1, 335 aa)
- Pgk, 3-phosphoglycerate kinase (COG0126; EC 2.7.2.3): CMV14_RS02730 (WP_066969542.1, 397 aa)
- GpmA, Phosphoglycerate mutase, BPG-dependent (COG0588; EC 5.4.2.11): CMV14_RS02605 (WP_066969702.1, 228 aa)
- Eno, Enolase (COG0148; EC 4.2.1.11): CMV14_RS13515 (WP_066963403.1, 426 aa)
- PykF, Pyruvate kinase (COG0469; EC 2.7.1.40): CMV14_RS03090 (WP_066968009.1, 485 aa)
Not found in this genome: Hxk (COG5026), OxdD (COG2140), Pfk2 (COG4809), Fba (COG0191), FbaB (COG1830), GpmI (COG0696), ApgM (COG3635)
